L-isoleucine biosynthesis in Coniophora puteana RWD-64-598 SS2

Class: Amino-acid biosynthesis. Proteins placed by automatic annotation (unreviewed entries).

Sub-pathway: 2-oxobutanoate from L-threonine
Step 1 of 1: threonine ammonia-lyase (EC 4.3.1.19). Genes: CONPUDRAFT_121862 (A0A5M3MW00)
  L-threonine = 2-oxobutanoate + NH4(+) [RHEA:22108]

Sub-pathway: L-isoleucine from 2-oxobutanoate
Step 1 of 4: acetolactate synthase (EC 2.2.1.6). Genes: CONPUDRAFT_47163 (A0A5M3N010)
  2 pyruvate + H(+) = (2S)-2-acetolactate + CO2 [RHEA:25249]
Step 3 of 4: dihydroxy-acid dehydratase (EC 4.2.1.9). Genes: CONPUDRAFT_164065 (A0A5M3MWD7)
  (2R)-2,3-dihydroxy-3-methylbutanoate = 3-methyl-2-oxobutanoate + H2O [RHEA:24809]
  (2R,3R)-2,3-dihydroxy-3-methylpentanoate = (S)-3-methyl-2-oxopentanoate + H2O [RHEA:27694]
Step 3 of 4: dihydroxy-acid dehydratase (EC 4.2.1.9). Genes: CONPUDRAFT_56846 (A0A5M3MMS7), CONPUDRAFT_104220 (A0A5M3MPT0)
  (2R,3R)-2,3-dihydroxy-3-methylpentanoate = (S)-3-methyl-2-oxopentanoate + H2O [RHEA:27694]
  (2R)-2,3-dihydroxy-3-methylbutanoate = 3-methyl-2-oxobutanoate + H2O [RHEA:24809]

Not placed at a step:
Other members. Genes: CONPUDRAFT_120698 (A0A5M3MUB4), CONPUDRAFT_51311 (A0A5M3MZX1), CONPUDRAFT_95585 (A0A5M3N6B7)
